L-proline degradation into L-glutamate in Tibeticola sediminis

Class: Amino-acid degradation. Proteins placed by automatic annotation (unreviewed entries).

Sub-pathway: L-glutamate from L-proline
Step 2 of 2: L-glutamate gamma-semialdehyde dehydrogenase (EC 1.2.1.88); proline dehydrogenase (EC 1.5.5.2). Genes: EDC62_1781 (A0A3N4UHM4)
  L-glutamate 5-semialdehyde + NAD(+) + H2O = L-glutamate + NADH + 2 H(+) [RHEA:30235]
  L-proline + a quinone = (S)-1-pyrroline-5-carboxylate + a quinol + H(+) [RHEA:23784]
